Organism: Cucumis sativus. Proteins placed by automatic annotation (unreviewed entries).

Other members. Genes: Csa_7G351870 (A0A0A0K578), Csa_1G597180 (A0A0A0LWQ6)

Pathway: 7,8-dihydroneopterin triphosphate biosynthesis (cofactor biosynthesis) in Cucumis sativus.
